# Protein modification > phosphorylation > TKL protein kinase superfamily > LRR-XIII protein kinase families

Organism: Carica papaya
Source: MapMan bin assignment (PLAZA 5.0)

Protein modification > phosphorylation > TKL protein kinase superfamily > LRR-XIII protein kinase families > protein kinase (LRR-XIIIa) (2):
Cpa.g.sc688.1, Cpa.g.sc77.71

Protein modification > phosphorylation > TKL protein kinase superfamily > LRR-XIII protein kinase families > protein kinase (LRR-XIIIb) (2):
- Cpa.g.sc126.17
- Cpa.g.sc3.259

Identifier: 18.4.1.13
Parent bin: Protein modification > phosphorylation > TKL protein kinase superfamily
Child terms with annotated genes: Protein modification > phosphorylation > TKL protein kinase superfamily > LRR-XIII protein kinase families > protein kinase (LRR-XIIIa) (2); Protein modification > phosphorylation > TKL protein kinase superfamily > LRR-XIII protein kinase families > protein kinase (LRR-XIIIb) (2)
